Alanine and Aspartate Metabolism in Planctomicrobium piriforme DSM 26348
Subsystem of EMBL GEMs Planctomicrobium piriforme DSM 26348, a genome-scale metabolic model of Planctomicrobium piriforme DSM 26348. It holds 7 reactions and 8 genes.
The model file names no subsystems; reactions are grouped by the subsystem or pathway that their identifiers have in BiGG, VMH, KEGG or MetaCyc, so a group may be only a fragment of its pathway.

- L-Alanine <-> D-Alanine in the cytosol. Alanine racemase (EC 5.1.1.1), encoded by WP_092050734.1.
- D-Alanine + Flavin adenine dinucleotide oxidized + H2O -> Flavin adenine dinucleotide reduced + Ammonium + Pyruvate in the cytosol. D-Amino acid dehydrogenase (EC 1.4.99.1), encoded by WP_092050857.1.
- 2-Oxoglutarate + L-Alanine <-> L-Glutamate + Pyruvate in the cytosol. L-alanine transaminase (EC 2.6.1.2), encoded by WP_092049115.1.
- 2-Oxoglutarate + L-Aspartate <-> L-Glutamate + Oxaloacetate in the cytosol. Aspartate transaminase (EC 2.6.1.1), encoded by WP_092046641.1 or WP_092046916.1.
- L-Asparagine + H2O -> L-Aspartate + Ammonium in the cytosol. L-asparaginase (EC 3.5.1.38), encoded by WP_092052544.1.
- L-Aspartate + ATP + L-Glutamine + H2O -> AMP + L-Asparagine + L-Glutamate + H+ + Diphosphate in the cytosol. Asparagine synthase (glutamine-hydrolysing) (EC 6.3.5.4), encoded by WP_092048154.1.
- L-Aspartate + H2O + O2 -> Hydrogen peroxide + Ammonium + Oxaloacetate in the cytosol. L-aspartate oxidase (EC 1.4.3.2), encoded by WP_092047912.1.

Genes: WP_092050734.1, WP_092049115.1, WP_092052544.1, WP_092048154.1, WP_092047912.1, WP_092046641.1, WP_092046916.1, WP_092050857.1